EMBL GEMs Joostella marina DSM 19592: Lipopolysaccharide Biosynthesis / Recycling
Organism: Joostella marina DSM 19592
43 reactions and 20 genes.
The model file names no subsystems; reactions are grouped by the subsystem or pathway that their identifiers have in BiGG, VMH, KEGG or MetaCyc, so a group may be only a fragment of its pathway.

1. 3-deoxy -D-manno-octulosonic -acid 8-phosphate synthase, EC 2.5.1.55
   D-Arabinose 5-phosphate + H2O + Phosphoenolpyruvate -> 3-Deoxy-D-manno-octulosonate 8-phosphate + Phosphate  (cytosol)
   Genes: WP_008612488.1

2. 3-deoxy-manno-octulosonate-8-phosphatase, EC 3.1.3.45
   H2O + 3-Deoxy-D-manno-octulosonate 8-phosphate -> 3-Deoxy-D-manno-2-octulosonate + Phosphate  (cytosol)
   Genes: WP_008614709.1

3. 3-deoxy-manno-octulosonate cytidylyltransferase, EC 2.7.7.38
   CTP + 3-Deoxy-D-manno-2-octulosonate -> CMP-3-deoxy-D-manno-octulosonate + Diphosphate  (cytosol)
   Genes: WP_008615873.1

4. 3-deoxy-D-manno-octulosonic acid transferase, EC 2.4.99.12
   CMP-3-deoxy-D-manno-octulosonate + 2,3,2'3'-Tetrakis(beta-hydroxymyristoyl)-D-glucosaminyl-1,6-beta-D-glucosamine 1,4'-bisphosphate -> CMP + H+ + KDO-lipid IV(A)  (cytosol)
   Genes: WP_008611032.1

5. 3-deoxy-D-manno-octulosonic acid transferase, EC 2.4.99.13
   CMP-3-deoxy-D-manno-octulosonate + KDO-lipid IV(A) -> CMP + H+ + KDO(2)-lipid IV(A)  (cytosol)
   Genes: WP_008611032.1

6. Endotoxin Synthesis (lauroyl transferase), EC 2.3.1.241
   Dodecanoyl-ACP (n-C12:0ACP) + KDO(2)-lipid IV(A) -> Acyl carrier protein + KDO(2)-lipid IV(A) with laurate  (cytosol)
   Genes: WP_008614995.1

7. UDP-N-acetylglucosamine acyltransferase, EC 2.3.1.129
   (R)-3-Hydroxytetradecanoyl-[acyl-carrier protein] + UDP-N-acetyl-D-glucosamine <-> Acyl carrier protein + UDP-3-O-(3-hydroxytetradecanoyl)-N-acetylglucosamine  (cytosol)
   Genes: WP_008614376.1 or (WP_008611177.1 and WP_008614376.1)

8. UDP-2-N-acetylglucose-2,3-diamine acyltransferase
   (R)-3-Hydroxytetradecanoyl-[acyl-carrier protein] + UDP-2-N-acetylglucose-2,3-diamine <-> Acyl carrier protein + H+ + UDP-3-N-(3-hydroxytetradecanoyl)-2-N-acetylglucosediamine  (cytosol)
   Genes: WP_008614376.1

9. UDP-3-N-2-N-acetylglucosediamine deacetylase
   H2O + UDP-3-N-(3-hydroxytetradecanoyl)-2-N-acetylglucosediamine -> Acetate + UDP-3-N-(3-hydroxytetradecanoyl)-glucose-2,3-diamine  (cytosol)

10. UDP-3-N-(3-hydroxymyristoyl)glucosediamine 2-N-acyltransferase
   (R)-3-Hydroxytetradecanoyl-[acyl-carrier protein] + UDP-3-N-(3-hydroxytetradecanoyl)-glucose-2,3-diamine -> Acyl carrier protein + H+ + UDP-2,3-bis(3-hydroxytetradecanoyl)glucosediamine  (cytosol)
   Genes: WP_008614372.1

11. Lipid A disaccaride synthase (glucosediaminyl)
   2,3-Bis(3-hydroxytetradecanoyl)-beta-D-glucosediamine 1-phosphate + UDP-2,3-bis(3-hydroxytetradecanoyl)glucosediamine -> H+ + UDP + Lipid A Disaccharide (glucosediaminyl)  (cytosol)
   Genes: WP_008611009.1

12. Tetraacyldisaccharide 4'kinase (glucosediaminyl)
   ATP + Lipid A Disaccharide (glucosediaminyl) -> ADP + H+ + 2,3,2'3'-Tetrakis(beta-hydroxymyristoyl)-D-glucosaminyl-1,6-beta-D-glucosediaminyl 1,4'-bisphosphate  (cytosol)
   Genes: WP_008612231.1

13. 3-deoxy-D-manno-octulosonic acid transferase (glucosediaminyl)
   CMP-3-deoxy-D-manno-octulosonate + 2,3,2'3'-Tetrakis(beta-hydroxymyristoyl)-D-glucosaminyl-1,6-beta-D-glucosediaminyl 1,4'-bisphosphate -> CMP + H+ + KDO-lipid IV(A) (glucosediaminyl)  (cytosol)
   Genes: WP_008611032.1

14. 3-deoxy-D-manno-octulosonic acid transferase (glucosediaminyl)
   CMP-3-deoxy-D-manno-octulosonate + KDO-lipid IV(A) (glucosediaminyl) -> CMP + H+ + KDO(2)-lipid IV(A) (glucosediaminyl)  (cytosol)
   Genes: WP_008611032.1

15. Endotoxin Synthesis (lauroyl transferase) (glucosediaminyl)
   Dodecanoyl-ACP (n-C12:0ACP) + KDO(2)-lipid IV(A) (glucosediaminyl) -> Acyl carrier protein + KDO(2)-lipid IV(A) with laurate (glucosediaminyl)  (cytosol)

16. Endotoxin Synthesis (myristoyl transferase) (glucosediaminyl)
   Myristoyl-ACP (n-C14:0ACP) + KDO(2)-lipid IV(A) with laurate (glucosediaminyl) -> Acyl carrier protein + KDO(2)-lipid (A) (glucosediaminyl)  (cytosol)

17. Heptosyltransferase I (LPS core synthesis) (glucosediaminyl)
   ADP-L-glycero-D-manno-heptose + KDO(2)-lipid (A) (glucosediaminyl) -> ADP + H+ + Heptosyl-kdo2-lipidA (glucosediaminyl)  (cytosol)

18. Heptosyltransferase II (LPS core synthesis) (glucosediaminyl)
   ADP-L-glycero-D-manno-heptose + Heptosyl-kdo2-lipidA (glucosediaminyl) -> ADP + H+ + Heptosyl-heptosyl-kdo2-lipidA (glucosediaminyl)  (cytosol)

19. Glucosyltransferase (LPS core synthesis) (glucosediamine) (glucosyl-(1->4Hep1)-heptosyl-(1->3)-heptosyl-(1->5)-kdo2-lipidA)
   UDPglucose + Heptosyl-heptosyl-kdo2-lipidA (glucosediaminyl) -> H+ + UDP + Glucosyl-heptosyl-heptosyl-kdo2-lipidA (glucosediamine)  (cytosol)
   Genes: WP_008614225.1

20. Heptosyltransferase (LPS core synthesis) (glucosediamine) (heptosyl-(1->3Hep2)-glucosyl-(1->4Hep1)-heptosyl-(1->3)-heptosyl-(1->5)-kdo2-lipidA)
   ADP-L-glycero-D-manno-heptose + Glucosyl-heptosyl-heptosyl-kdo2-lipidA (glucosediamine) -> ADP + H+ + Heptosyl-glucosyl-heptosyl-heptosyl-kdo2-lipidA (glucosediamine)  (cytosol)

21. Geobacter metallireucens modelified lipid A transport via ABC system (periplasm)
   ATP [cytosol] + H2O [cytosol] + Heptosyl-glucosyl-heptosyl-heptosyl-kdo2-lipidA (glucosediamine) [cytosol] -> ADP [cytosol] + H+ [cytosol] + Phosphate [cytosol] + Heptosyl-glucosyl-heptosyl-heptosyl-kdo2-lipidA (glucosediamine) [periplasm]
   Genes: WP_008615975.1

22. 4-amino-4-deoxy-L-arabinotransferase (LPS lipid A modification, periplasmic face of membrane))
   Undecaprenyl phosphate-4-amino-4-deoxy-L-arabinose + Heptosyl-glucosyl-heptosyl-heptosyl-kdo2-lipidA (glucosediamine) -> Undecaprenyl phosphate + 4-Amino-4-deoxy-L-arabinose modified core oligosaccharide lipid A (G. metallireducens, variant 2)  (periplasm)
   Genes: WP_008612708.1

23. G. metallireducens core lipid A transport via ABC system (periplasm to extracellular)
   ATP [cytosol] + H2O [cytosol] + 4-Amino-4-deoxy-L-arabinose modified core oligosaccharide lipid A (G. metallireducens, variant 2) [periplasm] -> ADP [cytosol] + H+ [cytosol] + Phosphate [cytosol] + 4-Amino-4-deoxy-L-arabinose modified core oligosaccharide lipid A (G. metallireducens, variant 2) [extracellular space]

24. Undecaprenyl phosphate transport (cytoplasm to periplasm)
   Undecaprenyl phosphate [periplasm] -> Undecaprenyl phosphate [cytosol]

25. UDP-N-2,N-3-di-(3-hydroxyacyl)glucosediamine pyrophosphatase
   H2O + UDP-2,3-bis(3-hydroxytetradecanoyl)glucosediamine -> 2 H+ + UMP + 2,3-Bis(3-hydroxytetradecanoyl)-beta-D-glucosediamine 1-phosphate  (cytosol)
   Genes: WP_008611341.1

26. UDP-3-O-acetylglucosamine deacetylase, EC 3.5.1.108
   H2O + UDP-3-O-(3-hydroxytetradecanoyl)-N-acetylglucosamine -> Acetate + UDP-3-O-(3-hydroxytetradecanoyl)-D-glucosamine  (cytosol)
   Genes: WP_008614374.1

27. UDP-3-O-(3-hydroxymyristoyl)glucosamine acyltransferase, EC 2.3.1.191
   (R)-3-Hydroxytetradecanoyl-[acyl-carrier protein] + UDP-3-O-(3-hydroxytetradecanoyl)-D-glucosamine -> Acyl carrier protein + H+ + UDP-2,3-bis(3-hydroxytetradecanoyl)glucosamine  (cytosol)
   Genes: WP_008614372.1

28. Lipid A disaccaride synthase, EC 2.4.1.182
   2,3-Bis(3-hydroxytetradecanoyl)-beta-D-glucosaminyl 1-phosphate + UDP-2,3-bis(3-hydroxytetradecanoyl)glucosamine -> H+ + Lipid A Disaccharide + UDP  (cytosol)
   Genes: WP_008611009.1

29. Tetraacyldisaccharide 4'kinase, EC 2.7.1.130
   ATP + Lipid A Disaccharide -> ADP + H+ + 2,3,2'3'-Tetrakis(beta-hydroxymyristoyl)-D-glucosaminyl-1,6-beta-D-glucosamine 1,4'-bisphosphate  (cytosol)
   Genes: WP_008612231.1

30. UDP-sugar hydrolase, EC 3.6.1.54
   H2O + UDP-2,3-bis(3-hydroxytetradecanoyl)glucosamine -> 2 H+ + 2,3-Bis(3-hydroxytetradecanoyl)-beta-D-glucosaminyl 1-phosphate + UMP  (cytosol)
   Genes: WP_008611341.1

31. Endotoxin Synthesis (myristoyl transferase), EC 2.3.1.243
   KDO(2)-lipid IV(A) with laurate + Myristoyl-ACP (n-C14:0ACP) -> Acyl carrier protein + KDO(2)-lipid (A)  (cytosol)

32. Lipid A transport via ABC system (periplasm)
   ATP [cytosol] + H2O [cytosol] + KDO(2)-lipid (A) [cytosol] -> ADP [cytosol] + H+ [cytosol] + Phosphate [cytosol] + KDO(2)-lipid (A) [periplasm]
   Genes: WP_008613304.1 or WP_008615975.1

33. Lipid A transport via ABC system (periplasm to extracellular)
   ATP [cytosol] + H2O [cytosol] + KDO(2)-lipid (A) [periplasm] -> ADP [cytosol] + H+ [cytosol] + Phosphate [cytosol] + KDO(2)-lipid (A) [extracellular space]

34. Sedoheptulose 7-phosphate isomerase, EC 5.3.1.28
   Sedoheptulose 7-phosphate -> D-Glycero-D-manno-heptose 7-phosphate  (cytosol)

35. D-glycero-D-manno-heptose 7-phosphate kinase
   ATP + D-Glycero-D-manno-heptose 7-phosphate -> ADP + D-Glycero-D-manno-heptose 1,7-bisphosphate + H+  (cytosol)
   Genes: WP_008611203.1

36. D-glycero-D-manno-heptose 1,7-bisphosphate phosphatase
   D-Glycero-D-manno-heptose 1,7-bisphosphate + H2O -> D-Glycero-D-manno-heptose 1-phosphate + Phosphate  (cytosol)

37. D-glycero-D-manno-hepose 1-phosphate adenyltransferase, EC 2.7.7.70
   ATP + D-Glycero-D-manno-heptose 1-phosphate + H+ -> ADP-D-glycero-D-manno-heptose + Diphosphate  (cytosol)
   Genes: WP_008611203.1

38. ADP-D-glycero-D-manno-heptose epimerase, EC 5.1.3.20
   ADP-D-glycero-D-manno-heptose -> ADP-L-glycero-D-manno-heptose  (cytosol)

39. UDP-N-acetylglucosamine 3-dehydrogenase, NAD-dependent
   NAD+ + UDP-N-acetyl-D-glucosamine <-> H+ + NADH + UDP-2-acetamido-2-deoxy-alpha-D-ribo-hexopyranos-3-ulose  (cytosol)
   Genes: WP_008614633.1

40. UDP-2-acetamido-2-deoxy-alpha-D-ribo-hexopyranos-3-ulose 3-aminotransferase
   L-Glutamate + UDP-2-acetamido-2-deoxy-alpha-D-ribo-hexopyranos-3-ulose <-> 2-Oxoglutarate + UDP-2-N-acetylglucose-2,3-diamine  (cytosol)
   Genes: WP_008611033.1

41. UDP-4''-ketopentose:UDP-4-amino-4-deoxy-L-arabinose aminotransferase, EC 2.6.1.87
   L-Glutamate + UDP-4-keto-pyranose <-> 2-Oxoglutarate + Uridine 5''-diphospho-{beta}-4-deoxy-4-amino-L-arabinose  (cytosol)
   Genes: WP_008615170.1

42. UDP-glucuronate C-4'' decarboxylase, EC 1.1.1.305
   NAD+ + UDP-D-glucuronate -> CO2 + NADH + UDP-4-keto-pyranose  (cytosol)

43. Transport (cytoplasm to periplasm)
   Undecaprenyl phosphate-4-amino-4-deoxy-L-arabinose [cytosol] -> Undecaprenyl phosphate-4-amino-4-deoxy-L-arabinose [periplasm]